MapMan bin: Cell wall organisation > hemicellulose > heteromannan > biosynthesis > mannan biosynthesis accessory protein
Species: Coffea canephora
Database: MapMan bin assignment (PLAZA 5.0)
Identifier: 21.2.3.1.2
Parent bin: Cell wall organisation > hemicellulose > heteromannan > biosynthesis

Genes assigned to this bin (2):
- Cc04_g00340
- Cc00_g16710
